A KEGG organism pathway
Organism: Aeropyrum camini (Prokaryotes > Archaea > Thermoproteota > Aeropyrum)
Projected from a reference pathway through KEGG orthologs, so not all of it need apply to this organism.
Only part of this genome's gene assignments is listed here.

[Reactions]
Glycerol => sn-Glycerol 3-phosphate. ATP + Glycerol <=> ADP + sn-Glycerol 3-phosphate (R00847, EC 2.7.1.30). Catalysed by glycerol kinase: ACAM_0228.
D-Glycerate => 2-Phospho-D-glycerate. D-Glycerate + ATP <=> 2-Phospho-D-glycerate + ADP (R08572, EC 2.7.1.165). Catalysed by glycerate 2-kinase: ACAM_0657.

This pathway is Glycerolipid metabolism - Aeropyrum camini.
KEGG pathway acj00561
Class: Metabolism > Lipid metabolism
